L-proline biosynthesis in Marinomonas profundi

Class: Amino-acid biosynthesis. Proteins placed by automatic annotation (unreviewed entries).

Sub-pathway: L-glutamate 5-semialdehyde from L-glutamate
Step 1 of 2: glutamate 5-kinase (EC 2.7.2.11). Genes: proB (HGG82_13925, A0A847R421)
  L-glutamate + ATP = L-glutamyl 5-phosphate + ADP [RHEA:14877]
Step 2 of 2: glutamate-5-semialdehyde dehydrogenase (EC 1.2.1.41). Genes: proA (HGG82_00450, A0A847R757)
  L-glutamate 5-semialdehyde + phosphate + NADP(+) = L-glutamyl 5-phosphate + NADPH + H(+) [RHEA:19541]

Sub-pathway: L-proline from L-glutamate 5-semialdehyde
Step 1 of 1: pyrroline-5-carboxylate reductase (EC 1.5.1.2). Genes: proC (HGG82_06970, A0A847QVZ7)
  L-proline + NAD(+) = (S)-1-pyrroline-5-carboxylate + NADH + 2 H(+) [RHEA:14105]
  L-proline + NADP(+) = (S)-1-pyrroline-5-carboxylate + NADPH + 2 H(+) [RHEA:14109]
